Solute transport > carrier-mediated transport > MFS superfamily > OCT family > organic cation transporter (OCT)
Anthoceros agrestis, MapMan bin assignment (PLAZA 5.0)

Identifier: 24.2.2.3.2
Parent bin: Solute transport > carrier-mediated transport > MFS superfamily > OCT family

Genes assigned to this bin (1):
- AagrBONN_evm.TU.Sc2ySwM_228.2220
